Organism: Cajanus Cajan
Source: PigeonpeaCyc enzyme list, placed on PMN pathways by enzyme name (computationally predicted pathway/genome database)

Reactions in order:
1. a 2,3,4-saturated fatty acyl CoA + H2O => a 2,3,4-saturated fatty acid + coenzyme A + H+ (EC 3.1.2.20; location: periplasm (sensu Gram-negative Bacteria), cytosol)
   enzyme: acyl-CoA thioesterase, encoded by CAJAN_20683.1, CAJAN_20685.1, CAJAN_20715.1, CAJAN_18189.1, CAJAN_18416.1, CAJAN_18491.1, CAJAN_08444.1, CAJAN_40970.1, CAJAN_48485.1, CAJAN_29268.1, CAJAN_29269.1, CAJAN_47412.1, CAJAN_03982.1

Genes (13): CAJAN_20683.1, CAJAN_20685.1, CAJAN_20715.1, CAJAN_18189.1, CAJAN_18416.1, CAJAN_18491.1, CAJAN_08444.1, CAJAN_40970.1, CAJAN_48485.1, CAJAN_29268.1, CAJAN_29269.1, CAJAN_47412.1, CAJAN_03982.1

Pathway name: acyl-CoA hydrolysis

Identifier: PWY-5148
Synonyms: acyl-CoA thioesterase pathway
Pathway class: Fatty Acid and Lipid Biosynthesis
Evidence in the reference record: experimental

Summary (from the reference record of this pathway):
Acyl-CoA thioesterase hydrolyzes fatty acyl-CoAs to free fatty acids. In eukaryotes, the enzyme activity has been detected in the cytosol, ER, mitochondrion and peroxisome. In prokaryotes, the enzymes activity is localized in the periplasm and cytosol. The physiological roles of acyl-CoA thioesterase remain unclear. Works in animal and yeast shed some preliminary clue about the involvement of the enzyme in fatty acid oxidation. ACH2 is the first cloned plant acyl-CoA thioesterase[PMID 14660652]. The gene is highly expressed in mature tissues rather than in germinating seedlings where fatty acid beta-oxidation predominantly occurs. It indicates the role of ACH2 is not linked to fatty acid oxidation.
